Glycolysis in Ruminococcus bovis

Class: Carbohydrate degradation. Proteins placed by automatic annotation (unreviewed entries).

Sub-pathway: D-glyceraldehyde 3-phosphate and glycerone phosphate from D-glucose
Step 2 of 4: glucose-6-phosphate isomerase (EC 5.3.1.9). Genes: pgi (E5Z56_08195, A0A4P8Y273)
  alpha-D-glucose 6-phosphate = beta-D-fructose 6-phosphate [RHEA:11816]
Step 3 of 4: 6-phosphofructokinase (EC 2.7.1.11). Genes: pfkA (E5Z56_11275, A0A4P8Y0G1)
  beta-D-fructose 6-phosphate + ATP = beta-D-fructose 1,6-bisphosphate + ADP + H(+) [RHEA:16109]

Sub-pathway: D-glyceraldehyde 3-phosphate from glycerone phosphate
Step 1 of 1: triose-phosphate isomerase (EC 5.3.1.1). Genes: tpiA (E5Z56_03585, A0A4V1G500)
  D-glyceraldehyde 3-phosphate = dihydroxyacetone phosphate [RHEA:18585]

Sub-pathway: pyruvate from D-glyceraldehyde 3-phosphate
Step 2 of 5: phosphoglycerate kinase (EC 2.7.2.3). Genes: pgk (E5Z56_03580, A0A4P8XUZ6)
  (2R)-3-phosphoglycerate + ATP = (2R)-3-phospho-glyceroyl phosphate + ADP [RHEA:14801]
Step 3 of 5: phosphoglycerate mutase (2,3-diphosphoglycerate-dependent) (EC 5.4.2.11); phosphoglycerate mutase (2,3-diphosphoglycerate-independent) (EC 5.4.2.12). Genes: gpmI (E5Z56_03590, A0A4P8XVQ4)
  (2R)-2-phosphoglycerate = (2R)-3-phosphoglycerate [RHEA:15901]
Step 4 of 5: phosphopyruvate hydratase (EC 4.2.1.11). Genes: eno (E5Z56_00275, A0A4P8XU78), eno (E5Z56_06340, A0A4V1G551)
  (2R)-2-phosphoglycerate = phosphoenolpyruvate + H2O [RHEA:10164]
Step 5 of 5: pyruvate kinase (EC 2.7.1.40). Genes: pyk (E5Z56_04115, A0A4P8XU92)
  pyruvate + ATP = phosphoenolpyruvate + ADP + H(+) [RHEA:18157]

Not placed at a step:
Other members. Genes: E5Z56_04515 (A0A4P8XUF9)
